CTP biosynthesis via de novo pathway in Rhodococcus (subgen. Prescottella) agglutinans

Class: Pyrimidine metabolism. Proteins placed by automatic annotation (unreviewed entries).

Sub-pathway: UDP from UMP (UMPK route)
Step 1 of 1: UMP kinase (EC 2.7.4.22). Genes: pyrH (EGT67_10480, A0A438BFU0)
  UMP + ATP = UDP + ADP [RHEA:24400]

Sub-pathway: CTP from UDP
Step 2 of 2: CTP synthase (glutamine hydrolyzing) (EC 6.3.4.2). Genes: pyrG (EGT67_14010, A0A438BD31)
  UTP + L-glutamine + ATP + H2O = CTP + L-glutamate + ADP + phosphate + 2 H(+) [RHEA:26426]
  UTP + NH4(+) + ATP = CTP + ADP + phosphate + 2 H(+) [RHEA:16597]
  L-glutamine + H2O = L-glutamate + NH4(+) [RHEA:15889]
